Organism: Brevibacterium jeotgali. Proteins placed by automatic annotation (unreviewed entries).

Sub-pathway: 5-amino-1-(5-phospho-D-ribosyl)imidazole from N(2)-formyl-N(1)-(5-phospho-D-ribosyl)glycinamide
Step 1 of 2: phosphoribosylformylglycinamidine synthase (EC 6.3.5.3). Genes: purS (BJEO58_01401, A0A2H1L4X2), purL (BJEO58_01406, A0A2H1L502)
  N(2)-formyl-N(1)-(5-phospho-beta-D-ribosyl)glycinamide + L-glutamine + ATP + H2O = 2-formamido-N(1)-(5-O-phospho-beta-D-ribosyl)acetamidine + L-glutamate + ADP + phosphate + H(+) [RHEA:17129]
Step 1 of 2: phosphoribosylformylglycinamidine synthase (EC 6.3.5.3); glutaminase (EC 3.5.1.2). Genes: purQ (BJEO58_01402, A0A2H1L4I9)
  N(2)-formyl-N(1)-(5-phospho-beta-D-ribosyl)glycinamide + L-glutamine + ATP + H2O = 2-formamido-N(1)-(5-O-phospho-beta-D-ribosyl)acetamidine + L-glutamate + ADP + phosphate + H(+) [RHEA:17129]
  L-glutamine + H2O = L-glutamate + NH4(+) [RHEA:15889]
Step 2 of 2: phosphoribosylformylglycinamidine cyclo-ligase (EC 6.3.3.1). Genes: purM (BJEO58_01389, A0A2H1L4G6)
  2-formamido-N(1)-(5-O-phospho-beta-D-ribosyl)acetamidine + ATP = 5-amino-1-(5-phospho-beta-D-ribosyl)imidazole + ADP + phosphate + H(+) [RHEA:23032]

Sub-pathway: 5-amino-1-(5-phospho-D-ribosyl)imidazole-4-carboxylate from 5-amino-1-(5-phospho-D-ribosyl)imidazole (N5-CAIR route)
Step 1 of 2: 5-(carboxyamino)imidazole ribonucleotide synthase (EC 6.3.4.18); phosphoribosylaminoimidazole carboxylase (EC 4.1.1.21); 5-(carboxyamino)imidazole ribonucleotide mutase (EC 5.4.99.18). Genes: purK (BJEO58_01999, A0A2H1L6K6)
  5-amino-1-(5-phospho-beta-D-ribosyl)imidazole + hydrogencarbonate + ATP = 5-carboxyamino-1-(5-phospho-D-ribosyl)imidazole + ADP + phosphate + 2 H(+) [RHEA:19317]
  5-amino-1-(5-phospho-D-ribosyl)imidazole-4-carboxylate + H(+) = 5-amino-1-(5-phospho-beta-D-ribosyl)imidazole + CO2 [RHEA:10792]
  5-carboxyamino-1-(5-phospho-D-ribosyl)imidazole + H(+) = 5-amino-1-(5-phospho-D-ribosyl)imidazole-4-carboxylate [RHEA:13193]

Sub-pathway: 5-amino-1-(5-phospho-D-ribosyl)imidazole-4-carboxamide from 5-amino-1-(5-phospho-D-ribosyl)imidazole-4-carboxylate
Step 1 of 2: phosphoribosylaminoimidazolesuccinocarboxamide synthase (EC 6.3.2.6); phosphoribosylamine--glycine ligase (EC 6.3.4.13). Genes: purD (BJEO58_01400, A0A2H1L4L4)
  5-amino-1-(5-phospho-D-ribosyl)imidazole-4-carboxylate + L-aspartate + ATP = (2S)-2-[5-amino-1-(5-phospho-beta-D-ribosyl)imidazole-4-carboxamido]succinate + ADP + phosphate + 2 H(+) [RHEA:22628]
  5-phospho-beta-D-ribosylamine + glycine + ATP = N(1)-(5-phospho-beta-D-ribosyl)glycinamide + ADP + phosphate + H(+) [RHEA:17453]
Step 2 of 2: adenylosuccinate lyase (EC 4.3.2.2). Genes: BJEO58_01729 (A0A2H1L5W2)
  (2S)-2-[5-amino-1-(5-phospho-beta-D-ribosyl)imidazole-4-carboxamido]succinate = 5-amino-1-(5-phospho-beta-D-ribosyl)imidazole-4-carboxamide + fumarate [RHEA:23920]
  N(6)-(1,2-dicarboxyethyl)-AMP = fumarate + AMP [RHEA:16853]

Sub-pathway: IMP from 5-formamido-1-(5-phospho-D-ribosyl)imidazole-4-carboxamide
Step 1 of 1: IMP cyclohydrolase (EC 3.5.4.10); phosphoribosylaminoimidazolecarboxamide formyltransferase (EC 2.1.2.3). Genes: purH (BJEO58_02068, A0A2H1L6G6)
  IMP + H2O = 5-formamido-1-(5-phospho-D-ribosyl)imidazole-4-carboxamide [RHEA:18445]
  (6R)-10-formyltetrahydrofolate + 5-amino-1-(5-phospho-beta-D-ribosyl)imidazole-4-carboxamide = 5-formamido-1-(5-phospho-D-ribosyl)imidazole-4-carboxamide + (6S)-5,6,7,8-tetrahydrofolate [RHEA:22192]

Sub-pathway: N(1)-(5-phospho-D-ribosyl)glycinamide from 5-phospho-alpha-D-ribose 1-diphosphate
Step 1 of 2: amidophosphoribosyltransferase (EC 2.4.2.14). Genes: purF (BJEO58_01390, A0A2H1L4K4)
  5-phospho-beta-D-ribosylamine + L-glutamate + diphosphate = 5-phospho-alpha-D-ribose 1-diphosphate + L-glutamine + H2O [RHEA:14905]

Sub-pathway: formate from 10-formyl-5,6,7,8-tetrahydrofolate
Step 1 of 1: formyltetrahydrofolate deformylase (EC 3.5.1.10). Genes: purU (BJEO58_00321, A0A2H1L1F5), purU (BJEO58_00234, A0A2H1L2N6)
  (6R)-10-formyltetrahydrofolate + H2O = (6S)-5,6,7,8-tetrahydrofolate + formate + H(+) [RHEA:19833]

Pathway: IMP biosynthesis via de novo pathway (purine metabolism) in Brevibacterium jeotgali.
